One subsystem of Path2Models BMID000000141929, a genome-scale metabolic model of Ixodes scapularis: 30 reactions and 31 genes.
The model assigns no subsystems; reactions are grouped by the KEGG pathway of their KEGG reaction, so a group may be only a fragment of its pathway. Arrows are two-way because the pipeline did not curate directions.

reaction | equation | compartment | EC | gene rule | PMID
Succinate:ubiquinone oxidoreductase | succinate(2-) + Ubiquinone ⇌ Ubiquinol + fumarate(2-) | intracellular | 1.3.5.1 | IscW_ISCW000555 or IscW_ISCW012012 or IscW_ISCW018067 or IscW_ISCW020744 | -
(S)-malate hydro-lyase (fumarate-forming) | H2O + fumarate(2-) ⇌ (S)-malate | intracellular | 4.2.1.2 | IscW_ISCW020593 | -
(S)-malate:NAD+ oxidoreductase | H(+) + NADH(2-) + oxaloacetate ⇌ NAD(+) + (S)-malate | intracellular | 1.1.1.299, 1.1.1.37, 1.1.1.38 | IscW_ISCW003528 or IscW_ISCW007624 | -
(S)-Malate:NADP+ oxidoreductase(oxaloacetate-decarboxylating) | CO(2) + pyruvate + NADPH ⇌ NADP(+) + (S)-malate | intracellular | 1.1.1.38, 1.1.1.39, 1.1.1.40, 4.1.1.3 | IscW_ISCW011260 | -
(S)-malate:NAD+ oxidoreductase (decarboxylating) | NAD(+) + (S)-malate ⇌ NADH(2-) + CO(2) + pyruvate | intracellular | 1.1.1.38, 1.1.1.39, 1.1.1.40, 4.1.1.3 | IscW_ISCW011260 | -
pyruvate:thiamin diphosphate acetaldehydetransferase (decarboxylating) | H(+) + H(+) + pyruvate + Thiamine diphosphate ⇌ CO(2) + 2-Hydroxyethyl-ThPP | intracellular | 1.2.4.1, 2.2.1.6, 4.1.1.1 | IscW_ISCW009219 or IscW_ISCW019126 | -
R03270 | H(+) + [Dihydrolipoyllysine-residue acetyltransferase] S-acetyldihydrolipoyllysine + Thiamine diphosphate ⇌ 2-Hydroxyethyl-ThPP + Enzyme N6-(lipoyl)lysine | intracellular | 1.2.4.1 | IscW_ISCW009219 or IscW_ISCW019126 | -
enzyme N6-(dihydrolipoyl)lysine:NAD+ oxidoreductase | H(+) + NADH(2-) + Enzyme N6-(lipoyl)lysine ⇌ dihydrolipoylprotein + NAD(+) | intracellular | 1.8.1.4 | IscW_ISCW003165 or IscW_ISCW008731 | -
acetyl-CoA:enzyme N6-(dihydrolipoyl)lysine S-acetyltransferase | dihydrolipoylprotein + acetyl-CoA(4-) ⇌ CoA + [Dihydrolipoyllysine-residue acetyltransferase] S-acetyldihydrolipoyllysine | intracellular | 2.3.1.12 | IscW_ISCW013308 | -
Acetaldehyde:NAD+ oxidoreductase | H2O + acetaldehyde + NAD(+) ⇌ 2 H(+) + NADH(2-) + acetate | intracellular | 1.17.1.4, 1.2.1.18, 1.2.1.19, 1.2.1.21, 1.2.1.22, 1.2.1.24, 1.2.1.28, 1.2.1.3, 1.2.1.31, 1.2.1.32, 1.2.1.36, 1.2.1.39, 1.2.1.41, 1.2.1.46, 1.2.1.47, 1.2.1.48, 1.2.1.5, 1.2.1.69, 1.2.1.8, 1.5.1.12 | IscW_ISCW008939 or IscW_ISCW014613 or IscW_ISCW020189 | -
ATP:acetate adenylyltransferase | H(+) + acetate + ATP ⇌ diphosphate(3-) + acetyl AMP | intracellular | 6.2.1.1 | IscW_ISCW016681 | -
acetyl adenylate:CoA acetyltransferase | H(+) + AMP + acetyl-CoA(4-) ⇌ CoA + acetyl AMP | intracellular | 6.2.1.1 | IscW_ISCW016681 | -
Acetaldehyde:NADP+ oxidoreductase | H2O + NADP(+) + acetaldehyde ⇌ 2 H(+) + acetate + NADPH | intracellular | 1.2.1.3, 1.2.1.4, 1.2.1.5 | IscW_ISCW008939 or IscW_ISCW014613 or IscW_ISCW020189 | -
Acetyl phosphate phosphohydrolase | H2O + acetyl phosphate(2-) ⇌ H(+) + acetate + phosphate | intracellular | 3.6.1.7 | IscW_ISCW006140 | -
Acetate:CoA ligase (ADP-forming) | CoA + acetate + ATP ⇌ acetyl-CoA(4-) + ADP + phosphate | intracellular | 6.2.1.13 | IscW_ISCW016681 | -
Acetyl-CoA:acetyl-CoA C-acetyltransferase | CoA + acetoacetyl-CoA(4-) ⇌ 2 acetyl-CoA(4-) | intracellular | 2.3.1.16, 2.3.1.9 | IscW_ISCW016117 | -
Acetyl-CoA:carbon-dioxide ligase (ADP-forming) | H(+) + malonyl-CoA(5-) + ADP + phosphate ⇌ acetyl-CoA(4-) + ATP + bicarbonate | intracellular | 6.4.1.2 | IscW_ISCW021913 | -
Acetyl-CoA:formate C-acetyltransferase | CoA + pyruvate ⇌ acetyl-CoA(4-) + formate | intracellular | 1.97.1.4, 2.3.1.54 | IscW_ISCW005143 or IscW_ISCW009219 or IscW_ISCW013308 or IscW_ISCW019126 | -
pyruvate:ferredoxin 2-oxidoreductase (CoA-acetylating) | H(+) + CO(2) + reduced ferredoxin + acetyl-CoA(4-) ⇌ CoA + oxidized ferredoxin + pyruvate | intracellular | 1.2.7.-, 1.2.7.1 | IscW_ISCW005143 or IscW_ISCW009219 or IscW_ISCW013308 or IscW_ISCW019126 | -
ATP:pyruvate 2-O-phosphotransferase | pyruvate + ATP ⇌ H(+) + ADP + phosphoenolpyruvate | intracellular | 2.7.1.40 | IscW_ISCW020197 or IscW_ISCW004145 or IscW_ISCW023074 or IscW_ISCW012519 | -
GTP:oxaloacetate carboxy-lyase (adding GTP;phosphoenolpyruvate-forming) | H(+) + oxaloacetate + GTP ⇌ CO(2) + GDP(2-) + phosphoenolpyruvate | intracellular | 4.1.1.32 | IscW_ISCW001902 | -
ITP:oxaloacetate carboxy-lyase (adding ITP; phosphoenolpyruvate-forming) | H(+) + CO(2) + phosphoenolpyruvate + IDP ⇌ ITP(3-) + oxaloacetate | intracellular | 4.1.1.32, 4.1.1.49 | IscW_ISCW001902 | -
ATP:oxaloacetate carboxy-lyase (transphosphorylating;phosphoenolpyruvate-forming) | CO(2) + ADP + phosphoenolpyruvate ⇌ ATP + oxaloacetate | intracellular | 4.1.1.49 | IscW_ISCW001902 | -
phosphate:oxaloacetate carboxy-lyase (adding phosphate;phosphoenolpyruvate-forming) | H(+) + oxaloacetate + phosphate ⇌ CO(2) + H2O + phosphoenolpyruvate | intracellular | 4.1.1.31 | IscW_ISCW001902 | -
ATP:pyruvate,water phosphotransferase | H2O + pyruvate + ATP ⇌ 2 H(+) + AMP + phosphoenolpyruvate + phosphate | intracellular | 2.7.9.2 | IscW_ISCW012519 or IscW_ISCW020197 | -
NTP:pyruvate O2-phosphotransferase | pyruvate + ribonucleoside triphosphate ⇌ ribonucleoside diphosphate + phosphoenolpyruvate | intracellular | 2.7.1.40 | IscW_ISCW020197 or IscW_ISCW012519 | -
(R)-Lactate:ferricytochrome-c 2-oxidoreductase | 2 H(+) + pyruvate + 2 ferrocytochrome c ⇌ 2 ferricytochrome c + (R)-lactate | intracellular | 1.1.2.4 | IscW_ISCW013290 | -
(R)-S-Lactoylglutathione hydrolase | H(+) + (R)-lactate + glutathione ⇌ (R)-S-lactoylglutathionate(1-) + H2O | intracellular | 3.1.2.6 | IscW_ISCW009885 | -
(R)-S-Lactoylglutathione methylglyoxal-lyase (isomerizing) | methylglyoxal + glutathione ⇌ (R)-S-lactoylglutathionate(1-) | intracellular | 4.4.1.5 | IscW_ISCW021575 | -
(R)-Lactaldehyde:NAD+ oxidoreductase | H(+) + NADH(2-) + methylglyoxal ⇌ NAD(+) + (R)-lactaldehyde | intracellular | 1.1.1.21, 1.1.1.78, 1.1.1.79 | IscW_ISCW019193 or IscW_ISCW019963 | -

Genes: IscW_ISCW008939, IscW_ISCW014613, IscW_ISCW020189, IscW_ISCW009219, IscW_ISCW019126, IscW_ISCW013308, IscW_ISCW020197, IscW_ISCW004145, IscW_ISCW023074, IscW_ISCW012519, IscW_ISCW001902, IscW_ISCW000555, IscW_ISCW012012, IscW_ISCW018067, IscW_ISCW020744, IscW_ISCW020593, IscW_ISCW003528, IscW_ISCW007624, IscW_ISCW016117, IscW_ISCW021575, IscW_ISCW013290, IscW_ISCW009885, IscW_ISCW011260, IscW_ISCW016681, IscW_ISCW021913, IscW_ISCW019193, IscW_ISCW019963, IscW_ISCW006140, IscW_ISCW005143, IscW_ISCW003165, IscW_ISCW008731

Subsystem: Pyruvate metabolism